Organism: Capsicum annuum
Source: MapMan bin assignment (PLAZA 5.0)

Genes assigned to this bin (1):
- CAN.G266.7

MapMan bin: Cellular respiration > oxidative phosphorylation > NADH dehydrogenase complex > module P (proton translocation) > component ND3/NQO7
Identifier: 2.4.1.3.3
Parent bin: Cellular respiration > oxidative phosphorylation > NADH dehydrogenase complex > module P (proton translocation)
